A KEGG organism pathway
Organism: Halomonas kashgarensis (Prokaryotes > Bacteria > other Gammaproteobacteria > Halomonas)
The steps and any description are KEGG's general ones. This genome's genes are matched to them by orthology.
Only part of this genome's gene assignments is listed here.

Reactions:
* Links L-Aspartate 4-semialdehyde and L-2,4-Diaminobutanoate. L-Glutamate + L-Aspartate 4-semialdehyde <=> 2-Oxoglutarate + L-2,4-Diaminobutanoate (R06977, EC 2.6.1.76). Catalysed by diaminobutyrate-2-oxoglutarate transaminase: ectB (R5M92_04695).

The pathway described above: Biosynthesis of various siderophores - Halomonas kashgarensis
KEGG pathway hka00975
Class: Metabolism > Biosynthesis of other secondary metabolites
